Organism: Fragaria vesca
Source: MapMan bin assignment (PLAZA 5.0)

Synthase (1):
FvH4_3g02430

Deacylase (1):
FvH4_2g39100

MapMan bin: Lipid metabolism > glycerolipid biosynthesis > cardiolipin
Identifier: 5.2.8
Parent bin: Lipid metabolism > glycerolipid biosynthesis
Child terms with annotated genes: Lipid metabolism > glycerolipid biosynthesis > cardiolipin > cardiolipin synthase (1); Lipid metabolism > glycerolipid biosynthesis > cardiolipin > cardiolipin deacylase (1)
